# External stimuli response > temperature > sensing and signalling > temperature sensor protein (PHY-B)

Organism: Solanum tuberosum
Source: MapMan bin assignment (PLAZA 5.0)

Genes assigned to this bin (3):
- LOC102577925 (phytochrome B)
- LOC102580316 (phytochrome B-like)
- LOC102588382 (phytochrome E)

Identifier: 26.4.1.2
Parent bin: External stimuli response > temperature > sensing and signalling
